Chromatin organisation > histone chaperone activities > histone chaperone (NRP)
Zea mays, MapMan bin assignment (MapMan store resource 537)

Identifier: 12.2.7
Parent bin: Chromatin organisation > histone chaperone activities

Genes assigned to this bin (2):
- LOC541933 (NAP1-related protein 2)
- LOC542654 (nucleosome/chromatin assembly factor A104)
